# Pyruvate metabolism - Corynebacterium argentoratense
KEGG pathway caz00620
Organism: Corynebacterium argentoratense (Prokaryotes > Bacteria > Actinomycetota > Corynebacterium)
Projected from a reference pathway through KEGG orthologs, so not all of it need apply to this organism.
Class: Metabolism > Carbohydrate metabolism

Pyruvate oxidation, pyruvate => acetyl-CoA (module M00307, complete in this genome):
(1) Pyruvate + Thiamin diphosphate => 2-(alpha-Hydroxyethyl)thiamine diphosphate. Pyruvate + Thiamin diphosphate <=> 2-(alpha-Hydroxyethyl)thiamine diphosphate + CO2 (R00014, EC 1.2.4.1). Catalysed by pyruvate dehydrogenase E1 component: CARG_07035.
(2) 2-(alpha-Hydroxyethyl)thiamine diphosphate + Enzyme N6-(lipoyl)lysine <=> [Dihydrolipoyllysine-residue acetyltransferase] S-acetyldihydrolipoyllysine + Thiamin diphosphate (R03270, EC 1.2.4.1). Catalysed by pyruvate dehydrogenase E1 component: CARG_07035.
(3) [Dihydrolipoyllysine-residue acetyltransferase] S-acetyldihydrolipoyllysine <=> Acetyl-CoA + Enzyme N6-(dihydrolipoyl)lysine. Acetyl-CoA + Enzyme N6-(dihydrolipoyl)lysine <=> CoA + [Dihydrolipoyllysine-residue acetyltransferase] S-acetyldihydrolipoyllysine (R02569, EC 2.3.1.12). Catalysed by pyruvate dehydrogenase E2 component (dihydrolipoyllysine-residue acetyltransferase): CARG_06875.
- Alternative to steps 1-3: Pyruvate => Acetyl-CoA. Pyruvate + CoA + NAD+ <=> Acetyl-CoA + CO2 + NADH + H+ (R00209, EC 1.2.1.104). Catalysed by pyruvate dehydrogenase E1 component: CARG_07035; dihydrolipoyl dehydrogenase: CARG_00790; pyruvate dehydrogenase E2 component (dihydrolipoyllysine-residue acetyltransferase): CARG_06875.
(4) Enzyme N6-(dihydrolipoyl)lysine <=> Enzyme N6-(lipoyl)lysine. Enzyme N6-(dihydrolipoyl)lysine + NAD+ <=> Enzyme N6-(lipoyl)lysine + NADH + H+ (R07618, EC 1.8.1.4). Catalysed by dihydrolipoyl dehydrogenase: CARG_00790.

Phosphate acetyltransferase-acetate kinase pathway, acetyl-CoA => acetate (module M00579, complete in this genome):
(1) Acetyl-CoA <=> Acetyl phosphate. Acetyl-CoA + Orthophosphate <=> CoA + Acetyl phosphate (R00230, EC 2.3.1.8). Catalysed by phosphate acetyltransferase: CARG_08880.
(2) Acetyl phosphate <=> Acetate. ATP + Acetate <=> ADP + Acetyl phosphate (R00315, EC 2.7.2.1). Catalysed by acetate kinase: CARG_08875.

Further reactions:
- Oxaloacetate <=> (S)-Malate. (S)-Malate + NAD+ <=> Oxaloacetate + NADH + H+ (R00342, EC 1.1.1.37). Catalysed by malate dehydrogenase: CARG_07565.
- Phosphoenolpyruvate => Pyruvate. ATP + Pyruvate <=> ADP + Phosphoenolpyruvate (R00200, EC 2.7.1.40). Catalysed by pyruvate kinase: CARG_06215.
- Acetate <=> Acetyl adenylate. ATP + Acetate <=> Diphosphate + Acetyl adenylate (R00316, EC 6.2.1.1). Catalysed by acetyl-CoA synthetase: CARG_08385.
- Acetyl adenylate <=> Acetyl-CoA. Acetyl adenylate + CoA <=> AMP + Acetyl-CoA (R00236, EC 6.2.1.1). Catalysed by acetyl-CoA synthetase: CARG_08385.
- Acetyl-CoA => Acetoacetyl-CoA. 2 Acetyl-CoA <=> CoA + Acetoacetyl-CoA (R00238, EC 2.3.1.9). Catalysed by acetyl-CoA C-acetyltransferase: CARG_08375.
- Pyruvate => Oxaloacetate. ATP + Pyruvate + HCO3- <=> ADP + Orthophosphate + Oxaloacetate (R00344, EC 6.4.1.1). Catalysed by pyruvate carboxylase: CARG_07765.
- Pyruvate => Acetate. Pyruvate + Ubiquinone + H2O <=> Acetate + Ubiquinol + CO2 (R03145, EC 1.2.5.1). Catalysed by pyruvate dehydrogenase (quinone): CARG_08555.
- Acetate <=> Acetyl-CoA. Succinyl-CoA + Acetate <=> Acetyl-CoA + Succinate (R10343, EC 2.8.3.18). Catalysed by succinyl-CoA:acetate CoA-transferase: CARG_08365.
- Acetyl-CoA => Malonyl-CoA. ATP + Acetyl-CoA + HCO3- <=> ADP + Orthophosphate + Malonyl-CoA (R00742, EC 6.4.1.2). Catalysed by acetyl-CoA/propionyl-CoA/long-chain acyl-CoA carboxylase, biotin carboxylase, biotin carboxyl carrier protein: CARG_07740.
- Acetyl-CoA => alpha-Isopropylmalate. alpha-Isopropylmalate + CoA <=> Acetyl-CoA + 3-Methyl-2-oxobutanoic acid + H2O (R01213, EC 2.3.3.13). Catalysed by 2-isopropylmalate synthase: CARG_00495.
- (R)-Lactate => Pyruvate. (R)-Lactate + Acceptor <=> Pyruvate + Reduced acceptor (R00297, EC 1.1.99.6). Catalysed by D-lactate dehydrogenase: CARG_04655.
- Phosphoenolpyruvate => Pyruvate. Nucleoside triphosphate + Pyruvate <=> NDP + Phosphoenolpyruvate (R02320, EC 2.7.1.40). Catalysed by pyruvate kinase: CARG_06215.
- Oxaloacetate <=> Phosphoenolpyruvate. GTP + Oxaloacetate <=> GDP + Phosphoenolpyruvate + CO2 (R00431, EC 4.1.1.32). Catalysed by phosphoenolpyruvate carboxykinase (GTP): CARG_09150.
- Oxaloacetate <=> Phosphoenolpyruvate. ITP + Oxaloacetate <=> IDP + Phosphoenolpyruvate + CO2 (R00726, EC 4.1.1.32). Catalysed by phosphoenolpyruvate carboxykinase (GTP): CARG_09150.
- (S)-Malate <=> Fumarate. (S)-Malate <=> Fumarate + H2O (R01082, EC 4.2.1.2). Catalysed by fumarate hydratase, class II: CARG_03490.
- (S)-Malate <=> Oxaloacetate. (S)-Malate + FAD <=> Oxaloacetate + FADH2 (R01257, EC 1.1.5.4). Catalysed by malate dehydrogenase (quinone): CARG_05940.
- (S)-Lactate <=> Pyruvate. (S)-Lactate + NAD+ <=> Pyruvate + NADH + H+ (R00703, EC 1.1.1.27). Catalysed by L-lactate dehydrogenase: CARG_09325.
- Acetaldehyde <=> Acetyl-CoA. Acetaldehyde + CoA + NAD+ <=> Acetyl-CoA + NADH + H+ (R00228, EC 1.2.1.10). Catalysed by acetaldehyde dehydrogenase: CARG_03200.
- (R)-S-Lactoylglutathione => (R)-Lactate. (R)-S-Lactoylglutathione + H2O <=> Glutathione + (R)-Lactate (R01736, EC 3.1.2.6). Catalysed by hydroxyacylglutathione hydrolase: CARG_05355.

Other genes on the map:
- CARG_00485: hypothetical protein [K29125; EC 1.1.5.15]

Modules complete in this genome:
- Phosphate acetyltransferase-acetate kinase pathway, acetyl-CoA => acetate (M00579)
- Pyruvate oxidation, pyruvate => acetyl-CoA (M00307)
